16S rRNA modification in Lacipirellula parvula PX69

Genome GCF_009177095.1 (Planctomycetota); 8 of 16 orthologous groups present.

- RsmA, 16S rRNA A1518 and A1519 N6-dimethyltransferase RsmA/KsgA/DIM1 (COG0030; EC 2.1.1.182): PLANPX_RS20150 (WP_152100466.1, 302 aa)
- RsmC, 16S rRNA G1207 or 23S rRNA G1835 methylase RsmC/RlmG (COG2813; EC 2.1.1.172;EC 2.1.1.174): PLANPX_RS19525 (WP_152100349.1, 356 aa)
- RsmD, 16S rRNA G966 N2-methylase RsmD (COG0742; EC 2.1.1.171): PLANPX_RS00570 (WP_152096847.1, 242 aa)
- RsmE, 16S rRNA U1498 N3-methylase RsmE (COG1385; EC 2.1.1.193): PLANPX_RS00640 (WP_152096860.1, 237 aa)
- RsmG, 16S rRNA G527 N7-methylase RsmG (COG0357; EC 2.1.1.170): PLANPX_RS05590 (WP_152097782.1, 227 aa)
- RmsH, 16S rRNA C1402 N4-methylase RsmH (COG0275; EC 2.1.1.199): PLANPX_RS11335 (WP_152098842.1, 294 aa)
- RsuA, 16S rRNA U516 or 23S rRNA U2605 pseudouridylate synthase RsuA (COG1187; EC 5.4.99.19): PLANPX_RS16170 (WP_152099730.1, 450 aa)
- YbeY, 16S rRNA maturation RNase YbeY (COG0319): PLANPX_RS05815 (WP_152097825.1, 180 aa)
Not found in this genome: RsmB (COG0144), RsmI (COG0313), RimM (COG0806), IMP4 (COG2136), Nop10 (COG2260), Tsr3 (COG2042), GAR1 (COG3277), RlmE (COG0293)
